Organism: Tatumella morbirosei. Proteins placed by automatic annotation (unreviewed entries).

Member: thymidylate synthase (EC 2.1.1.45). Genes: thyA (HA49_07010, A0A095UKP7)
  dUMP + (6R)-5,10-methylene-5,6,7,8-tetrahydrofolate = 7,8-dihydrofolate + dTMP [RHEA:12104]

Pathway: dTTP biosynthesis (pyrimidine metabolism) in Tatumella morbirosei.
